One subsystem of EMBL GEMs Nocardioides halotolerans DSM 19273, a genome-scale metabolic model of Nocardioides halotolerans DSM 19273: 8 reactions and 10 genes.
The model file names no subsystems; reactions are grouped by the subsystem or pathway that their identifiers have in BiGG, VMH, KEGG or MetaCyc, so a group may be only a fragment of its pathway.

1. Acetate kinase, EC 2.7.2.15
   Acetate + ATP <=> Acetyl phosphate + ADP  (cytosol)
   Genes: WP_028650893.1

2. Acetyl-CoA synthetase, EC 6.2.1.1
   Acetate + ATP + CoA => Acetyl-CoA + AMP + Diphosphate  (cytosol)
   Genes: WP_028653105.1 or WP_051247599.1 or WP_084152216.1

3. Acetaldehyde dehydrogenase (acetylating), EC 1.2.1.10
   Acetaldehyde + CoA + NAD+ <=> Acetyl-CoA + H+ + NADH  (cytosol)
   Genes: WP_028652329.1 or WP_028652713.1

4. Succinyl-CoA:acetate CoA transferase, EC 2.8.3.18
   Acetate + Succinyl-CoA <=> Acetyl-CoA + Succinate  (cytosol)
   Genes: WP_028652272.1

5. Alcohol dehydrogenase (ethanol), EC 1.1.1.71
   Ethanol + NAD+ <=> Acetaldehyde + H+ + NADH  (cytosol)
   Genes: WP_028653581.1 or WP_084152318.1

6. Aldose reductase (acetol)
   Acetol + H+ + NADPH => (S)-Propane-1,2-diol + NADP+  (cytosol)

7. D-lactate dehydrogenase, EC 1.1.1.28
   D-Lactate + NAD+ <=> H+ + NADH + Pyruvate  (cytosol)
   Genes: WP_084152013.1

8. Pyruvate decarboxylase, EC 4.1.1.1
   H+ + Pyruvate => Acetaldehyde + CO2  (cytosol)
   Genes: WP_084152318.1

Subsystem: Pyruvate metabolism